Chorismate biosynthesis in Streptomyces niveus

Class: Metabolic intermediate biosynthesis. Proteins placed by automatic annotation (unreviewed entries).

Sub-pathway: chorismate from D-erythrose 4-phosphate and phosphoenolpyruvate
Step 1 of 7: 3-deoxy-7-phosphoheptulonate synthase (EC 2.5.1.54). Genes: BBN63_26000 (A0A1U9QXZ1), BBN63_05575 (A0A1U9R452)
  D-erythrose 4-phosphate + phosphoenolpyruvate + H2O = 7-phospho-2-dehydro-3-deoxy-D-arabino-heptonate + phosphate [RHEA:14717]
Step 2 of 7: 3-dehydroquinate synthase (EC 4.2.3.4). Genes: aroB (BBN63_29265, A0A1U9QZI7)
  7-phospho-2-dehydro-3-deoxy-D-arabino-heptonate = 3-dehydroquinate + phosphate [RHEA:21968]
Step 3 of 7: 3-dehydroquinate dehydratase (EC 4.2.1.10). Genes: aroQ (BBN63_29270, A0A1U9R0B8)
  3-dehydroquinate = 3-dehydroshikimate + H2O [RHEA:21096]
Step 5 of 7: shikimate kinase (EC 2.7.1.71). Genes: aroK (BBN63_29260, A0A1U9R0Q3)
  shikimate + ATP = 3-phosphoshikimate + ADP + H(+) [RHEA:13121]
Step 6 of 7: 3-phosphoshikimate 1-carboxyvinyltransferase (EC 2.5.1.19). Genes: aroA (BBN63_10665, A0A1U9QQW1)
  3-phosphoshikimate + phosphoenolpyruvate = 5-O-(1-carboxyvinyl)-3-phosphoshikimate + phosphate [RHEA:21256]
Step 7 of 7: chorismate synthase (EC 4.2.3.5). Genes: aroC (BBN63_29255, A0A1U9QZQ5)
  5-O-(1-carboxyvinyl)-3-phosphoshikimate = chorismate + phosphate [RHEA:21020]
